SUMOylation

Organism: Saccharomyces cerevisiae
Source: Reactome R-SCE-2990846; GO: protein sumoylation (GO:0016925)

Inferred computationally, by protein orthology, from the curated human pathway; names of forms and residue numbers follow that pathway's proteins.

Part of: Post-translational protein modification
Sub-pathways:
- SUMO E3 ligases SUMOylate target proteins
- Processing and activation of SUMO

Evidence (PubMed): 20462400, 21102611, 20674646, 17768054, 23514139, 19923268

Members (sub-pathways included) (37): AOS1, CRZ1, DBP2, FKH1, HCM1, HHF1, IRR1, MCD1, MMS21, NFI1, NOP58, NSE1, NSE3, NSE4, PHO23, POL30, RAD4, RAD52, RAD9, RNA1, RPD3, RTG3, SIZ1, SMC1, SMC3, SMC5, SMC6, SMT3, SWP82, TOP1, TOP2, UBA2, UBC9, ULP1, ULP2, YAK1, YNG2